oxalate degradation VI

Organism: Prunus avium
Source: SweetcherryCyc enzyme list, placed on PMN pathways by enzyme name (computationally predicted pathway/genome database)

Steps:
1. coenzyme A + oxalate + ATP => oxalyl-CoA + diphosphate + AMP (EC 6.2.1.8; OXALATE--COA-LIGASE-RXN)
   no enzyme is linked to this step in the database
2. H+ + oxalyl-CoA => CO2 + formyl-CoA (EC 4.1.1.8; OXALYL-COA-DECARBOXYLASE-RXN)
   enzyme: oxalyl-CoA decarboxylase, encoded by PAV_SC0001081.1_G150.1.MK
3. H2O + formyl-CoA => H+ + formate + coenzyme A (EC 3.1.2.10; FORMYL-COA-HYDROLASE-RXN)
   no enzyme is linked to this step in the database
4. formate + NAD+ => CO2 + NADH (EC 1.17.1.9; 1.2.1.2-RXN)
   enzyme: formate dehydrogenase, encoded by PAV_SC0000009.1_G610.1.MK

Genes (2): PAV_SC0001081.1_G150.1.MK, PAV_SC0000009.1_G610.1.MK

Identifier: PWY-7985
Pathway class: Oxalate Degradation
Evidence in the reference record: computational

Summary (from the reference record of this pathway):
Oxalate is the most oxidized two-carbon compound. It is made in high concentrations by some plants and fungi and can reach high micromolar concentrations in soil. Oxalate is toxic to mammals but is metabolized by many bacteria and plants by various pathways. In high concentrations, it causes death in humans and animals because of its corrosive effects, while smaller amounts can cause various pathological disorders, including hyperoxaluria, calcium oxalate stones, pyridoxine deficiency, and even renal failure. In oxalate-accumulating plants, calcium oxalate crystal accumulation occurs in specialized idioblast cells. The crystals are thought to deter herbivore feeding [PMID 16514014] and may also serve a role in regulating free calcium levels [PMID 15862089]. EC 6.2.1.8, oxalate—CoA ligase, the key enzyme in this pathway, was originally reported from extracts of seeds from peas [PMID 13705596, 16655888] and eventually also from lupin, pumpkin and wheat germ [PMID 4288975]. The AAE3 gene that encodes the enzyme in Arabidopsis thaliana was discovered many years later. Assays with several carboxylic and fatty acids yielded very low activity, indicating that the enzyme is highly specific for oxalate. Two mutant strains were shown to have three-fold higher levels of oxalate compared with the wild type and to have reduced and delayed germination, indicating that the enzyme is required in Arabidopsis for oxalate degradation [PMID 22447686]. Studies of the orthologous enzyme from yeast suggested that the enzyme catalyzes the first step in an oxalate degradation pathway. Since no other oxalate degrading enzymes such as EC 4.1.1.2, oxalate decarboxylase, or EC 1.2.3.4, oxalate oxidase, have been found in yeast, the AAE3-dependent pathway of oxalate degradation may be the sole pathway of degrading oxalate to CO2 in yeast [PMID 24291261].
